# Toluene degradation - Mycolicibacterium boenickei
KEGG pathway mbok00623
Organism: Mycolicibacterium boenickei (Prokaryotes > Bacteria > Actinomycetota > Mycolicibacterium)
Projected from a reference pathway through KEGG orthologs, so not all of it need apply to this organism.
Class: Metabolism > Xenobiotics biodegradation and metabolism

Reactions:
  Benzyl alcohol => Benzaldehyde. Benzyl alcohol + NAD+ <=> Benzaldehyde + NADH + H+ (R01763, EC 1.1.1.90). Catalysed by aryl-alcohol dehydrogenase: MBOE_54790.
  3-Chloro-2-methyldienelactone => 3-Chloro-2-methylmaleylacetate. 3-Chloro-2-methyldienelactone + H2O <=> 3-Chloro-2-methylmaleylacetate (R09220, EC 3.1.1.45). Catalysed by carboxymethylenebutenolidase: MBOE_50940.
  2-Chloro-5-methyl-cis-dienelactone => 2-Chloro-5-methylmaleylacetate. 2-Chloro-5-methyl-cis-dienelactone + H2O <=> 2-Chloro-5-methylmaleylacetate (R09222, EC 3.1.1.45). Catalysed by carboxymethylenebutenolidase: MBOE_50940.
